Pyrimidine catabolism in Acidipropionibacterium thoenii DSM 20276
Subsystem of EMBL GEMs Acidipropionibacterium thoenii DSM 20276, a genome-scale metabolic model of Acidipropionibacterium thoenii DSM 20276. It holds 3 reactions and 2 genes.
The model file names no subsystems; reactions are grouped by the subsystem or pathway that their identifiers have in BiGG, VMH, KEGG or MetaCyc, so a group may be only a fragment of its pathway.

- 5,6-dihydrouracil + H2O → H+ + N-Carbamoyl-beta-alanine in the cytosol. Dihydropyrimidinase (5,6-dihydrouracil) (EC 3.5.2.2), no gene assigned.
- 2 H+ + H2O + N-Carbamoyl-beta-alanine → Beta-Alanine + CO2 + Ammonium in the cytosol. B-ureidopropionase (EC 3.5.1.6), encoded by WP_051232736.1.
- 5,6-dihydrouracil + NADP+ ⇌ H+ + NADPH + Uracil in the cytosol. Dihydrouracil dehydrogenase (NADP) (EC 1.3.1.2), encoded by WP_027587767.1.

Genes: WP_027587767.1, WP_051232736.1